Solute transport > carrier-mediated transport > choline transporter (CHER/CTL1)
Spirodela polyrhiza, MapMan bin assignment (MapMan store resource 545)

Identifier: 24.2.25
Parent bin: Solute transport > carrier-mediated transport

Genes assigned to this bin (1):
- spipo1g0036800
